Organism: Solanum lycopersicum
Source: MapMan bin assignment (MapMan store resource 539)

Genes assigned to this bin (5):
- Solyc01g095400
- LOC101261792 (BTB/POZ domain-containing protein POB1)
- Solyc08g081840
- LOC101259982 (BTB/POZ domain-containing protein POB1)
- Solyc08g081880

MapMan bin: Protein homeostasis > ubiquitin-proteasome system > ubiquitin-fold protein conjugation > Cullin-based ubiquitylation complexes > CUL3-BTB E3 ubiquitin ligase complexes > BTB/POZ substrate adaptor activities > substate adaptor (LRB)
Identifier: 19.2.2.8.2.2.2
Parent bin: Protein homeostasis > ubiquitin-proteasome system > ubiquitin-fold protein conjugation > Cullin-based ubiquitylation complexes > CUL3-BTB E3 ubiquitin ligase complexes > BTB/POZ substrate adaptor activities
